L-leucine biosynthesis in Botryosphaeria dothidea

Class: Amino-acid biosynthesis. Proteins placed by automatic annotation (unreviewed entries).

Sub-pathway: L-leucine from 3-methyl-2-oxobutanoate
Step 2 of 4: 3-isopropylmalate dehydratase (EC 4.2.1.33). Genes: GTA08_BOTSDO08288 (A0A8H4IMU2), GTA08_BOTSDO03651 (A0A8H4IWP3)
  (2R,3S)-3-isopropylmalate = (2S)-2-isopropylmalate [RHEA:32287]
Step 3 of 4: 3-isopropylmalate dehydrogenase (EC 1.1.1.85). Genes: GTA08_BOTSDO11490 (A0A8H4N2Z9), GTA08_BOTSDO07298 (A0A8H4N702)
  (2R,3S)-3-isopropylmalate + NAD(+) = 4-methyl-2-oxopentanoate + CO2 + NADH [RHEA:32271]
